1-deoxy-D-xylulose 5-phosphate biosynthesis in Desulfosporosinus acidiphilus SJ4

Class: Metabolic intermediate biosynthesis. Proteins placed by automatic annotation (unreviewed entries).

Sub-pathway: 1-deoxy-D-xylulose 5-phosphate from D-glyceraldehyde 3-phosphate and pyruvate
Step 1 of 1: 1-deoxy-D-xylulose-5-phosphate synthase (EC 2.2.1.7). Genes: dxs (Desaci_3332, I4D8V3)
  D-glyceraldehyde 3-phosphate + pyruvate + H(+) = 1-deoxy-D-xylulose 5-phosphate + CO2 [RHEA:12605]
